Glycosylphosphatidylinositol-anchor biosynthesis in Balaenoptera musculus

Class: Glycolipid biosynthesis. Proteins placed by automatic annotation (unreviewed entries).

Member: N-acetylglucosaminylphosphatidylinositol deacetylase (EC 3.5.1.89). Genes: PIGL (A0A8C0DFU5)
  a 6-(N-acetyl-alpha-D-glucosaminyl)-1-(1,2-diacyl-sn-glycero-3-phospho)-1D-myo-inositol + H2O = a 6-(alpha-D-glucosaminyl)-1-(1,2-diacyl-sn-glycero-3-phospho)-1D-myo-inositol + acetate [RHEA:11660]
Member: phosphatidylinositol N-acetylglucosaminyltransferase (EC 2.4.1.198). Genes: PIGA (A0A8B8WG80)
  a 1,2-diacyl-sn-glycero-3-phospho-(1D-myo-inositol) + UDP-N-acetyl-alpha-D-glucosamine = a 6-(N-acetyl-alpha-D-glucosaminyl)-1-(1,2-diacyl-sn-glycero-3-phospho)-1D-myo-inositol + UDP + H(+) [RHEA:14789]
Other members. Genes: PIGN (A0A8B8V446), PIGU (A0A8B8VBR2), PIGL (A0A8B8W2M4), PIGM (A0A8B8W427), PIGS (A0A8B8W6Y7), PIGC (A0A8B8W856), PIGH (A0A8B8WNR6), LOC118894720 (A0A8B8XBP9), PIGX (A0A8B8XC64), PIGG (A0A8B8XGT1), PIGO (A0A8B8XR40), LOC118897795 (A0A8B8XU53), PIGK (A0A8B8XZZ5), PIGV (A0A8B8YD95), PIGF (A0A8B8Z0K0), PIGW (A0A8C0E259)
